Organism: Cupriavidus plantarum. Proteins placed by automatic annotation (unreviewed entries).

Member: glycerol-3-phosphate dehydrogenase [NAD(P)(+)] (EC 1.1.1.94); glycerol-3-phosphate dehydrogenase (NAD(+)) (EC 1.1.1.8). Genes: gpsA (C7419_1012549, A0A316FLW7)
  sn-glycerol 3-phosphate + NAD(+) = dihydroxyacetone phosphate + NADH + H(+) [RHEA:11092]
  sn-glycerol 3-phosphate + NADP(+) = dihydroxyacetone phosphate + NADPH + H(+) [RHEA:11096]

Pathway: glycerophospholipid metabolism (membrane lipid metabolism) in Cupriavidus plantarum.
